Organism: Mycobacterium parascrofulaceum ATCC BAA-614. Proteins placed by automatic annotation (unreviewed entries).

Sub-pathway: (S)-malate from isocitrate
Step 2 of 2: malate synthase (EC 2.3.3.9). Genes: glcB (HMPREF0591_0821, D5P3S7)
  glyoxylate + acetyl-CoA + H2O = (S)-malate + CoA + H(+) [RHEA:18181]

Pathway: glyoxylate cycle (carbohydrate metabolism) in Mycobacterium parascrofulaceum ATCC BAA-614.
